EMBL GEMs Pseudoxanthomonas indica P15: Carbohydrates and related molecules
Organism: Pseudoxanthomonas indica P15
4 reactions and 1 gene.
The model file names no subsystems; reactions are grouped by the subsystem or pathway that their identifiers have in BiGG, VMH, KEGG or MetaCyc, so a group may be only a fragment of its pathway.

1. FORAMD, EC 3.5.1.49
   H2O + Formamide → Formate + Ammonium  (cytosol)

2. Inositol catabolic reactions  lumped
   ATP + 2-Inosose → ADP + Dihydroxyacetone phosphate + 2 H+ + Malonate semialdehyde  (cytosol)

3. Maltodextrin glucosidase  dextrin
   2 H2O + Dextrin → 2 D-Glucose  (cytosol)
   Genes: WP_079726229.1

4. B phosphoglucomutase, EC 5.4.2.6
   Beta D glucose 6 phosphate ⇌ Beta D Glucose 1 phosphate  (cytosol)